A KEGG organism pathway
Organism: Maribacter sp. HTCC2170 (Prokaryotes > Bacteria > Bacteroidota > Maribacter)
Genes are placed on KEGG's reference pathway by orthology. The organism may not use every step.

[Reactions]
- Acetyl-CoA <=> Acetoacetyl-CoA. 2 Acetyl-CoA <=> CoA + Acetoacetyl-CoA (R00238, EC 2.3.1.9). Catalysed by acetyl-CoA C-acetyltransferase: FB2170_15078.
- (S)-3-Hydroxy-3-methylglutaryl-CoA => Acetoacetate + Acetyl-CoA. (S)-3-Hydroxy-3-methylglutaryl-CoA <=> Acetyl-CoA + Acetoacetate (R01360, EC 4.1.3.4). Catalysed by hydroxymethylglutaryl-CoA lyase: FB2170_00980.
- Acetoacetate <=> Acetoacetyl-CoA. Succinyl-CoA + Acetoacetate <=> Succinate + Acetoacetyl-CoA (R00410, EC 2.8.3.5). Catalysed by 3-oxoacid CoA-transferase subunit A: FB2170_05465; 3-oxoacid CoA-transferase subunit B: FB2170_05455.
- Succinate <=> Fumarate. Quinone + Succinate <=> Hydroquinone + Fumarate (R02164, EC 1.3.5.1). Catalysed by succinate dehydrogenase flavoprotein subunit: FB2170_05405; succinate dehydrogenase iron-sulfur subunit: FB2170_05410; succinate dehydrogenase cytochrome b subunit: FB2170_05400.
- Pyruvate => (S)-2-Acetolactate. (S)-2-Acetolactate + CO2 <=> 2 Pyruvate (R00226, EC 2.2.1.6). Catalysed by acetolactate synthase I/II/III large subunit: FB2170_12296; acetolactate synthase I/III small subunit: FB2170_12291.
- Pyruvate => Acetyl-CoA. 2 Reduced ferredoxin + Acetyl-CoA + CO2 + 2 H+ <=> 2 Oxidized ferredoxin + Pyruvate + CoA (R01196, EC 1.2.7.1, 1.2.7.11). Catalysed by 2-oxoglutarate/2-oxoacid ferredoxin oxidoreductase subunit alpha: FB2170_07974; 2-oxoglutarate/2-oxoacid ferredoxin oxidoreductase subunit beta: FB2170_07969; pyruvate-ferredoxin/flavodoxin oxidoreductase: FB2170_07984.
- Crotonoyl-CoA <=> (S)-3-Hydroxybutanoyl-CoA. (S)-3-Hydroxybutanoyl-CoA <=> Crotonoyl-CoA + H2O (R03026, EC 4.2.1.150). Catalysed by short-chain-enoyl-CoA hydratase: FB2170_05090.
- (S)-3-Hydroxybutanoyl-CoA <=> Acetoacetyl-CoA. (S)-3-Hydroxybutanoyl-CoA + NAD+ <=> Acetoacetyl-CoA + NADH + H+ (R01975, EC 1.1.1.35). Catalysed by 3-hydroxyacyl-CoA dehydrogenase: FB2170_13963.
- (S)-3-Hydroxybutanoyl-CoA <=> Acetoacetyl-CoA. (S)-3-Hydroxybutanoyl-CoA + NADP+ <=> Acetoacetyl-CoA + NADPH + H+ (R01976, EC 1.1.1.157). Catalysed by 3-hydroxybutyryl-CoA dehydrogenase: FB2170_13301.
- Glutaconyl-1-CoA => Crotonoyl-CoA. Glutaconyl-1-CoA <=> Crotonoyl-CoA + CO2 (R03028, EC 1.3.8.6, 7.2.4.5). Catalysed by carboxybiotin decarboxylase: FB2170_09671; glutaconyl-CoA/methylmalonyl-CoA decarboxylase subunit gamma: FB2170_09666; glutaconyl-CoA/methylmalonyl-CoA decarboxylase subunit delta: FB2170_09661.

[Compounds on the reference map, across all species]
Pyruvate; Acetyl-CoA; L-Glutamate; 2-Oxoglutarate; Succinate; Succinyl-CoA; Fumarate; Methanol; Butanoyl-CoA; Acetoacetate; Acetone; Succinate semialdehyde; Butanoic acid; Acetoacetyl-CoA; 4-Aminobutanoate; (S)-3-Hydroxy-3-methylglutaryl-CoA; (R)-Malate; Diacetyl; (R)-Acetoin; Crotonoyl-CoA; 4-Hydroxybutanoic acid; (R)-3-Hydroxybutanoate; (S)-3-Hydroxybutanoyl-CoA; Maleic acid; Butanal; (S)-Acetoin; Propan-2-ol; Vinylacetyl-CoA; Glutaconyl-1-CoA; Butanoylphosphate; 2-Hydroxyglutarate; (R,R)-Butane-2,3-diol; (S,S)-Butane-2,3-diol; 2-Hydroxyglutaryl-CoA; (R)-3-Hydroxybutanoyl-CoA; (R)-3-((R)-3-Hydroxybutanoyloxy)butanoate; (S)-2-Acetolactate; 1-Butanol; Poly-beta-hydroxybutyrate; 3-Butynoate; 3-Butyn-1-al; 3-Butyn-1-ol; 4-Hydroxybutyryl-CoA; Methyl acetate; meso-2,3-Butanediol; Propane; Butane

This pathway is Butanoate metabolism - Maribacter sp. HTCC2170.
KEGG pathway fbc00650
Class: Metabolism > Carbohydrate metabolism

[Related pathways]
- Glycolysis / Gluconeogenesis; Citrate cycle (TCA cycle); Alanine, aspartate and glutamate metabolism; Arginine and proline metabolism; Pyruvate metabolism; Vitamin B6 metabolism
